Organism: Solanum tuberosum
Source: MapMan bin assignment (PLAZA 5.0)

Genes assigned to this bin (1):
- PGSC0003DMG400017305

MapMan bin: Vesicle trafficking > post-Golgi trafficking > vesicle tethering > HOPS/CORVET tethering complexes > component VPS16/VCL1
Identifier: 22.3.4.9.2
Parent bin: Vesicle trafficking > post-Golgi trafficking > vesicle tethering > HOPS/CORVET tethering complexes
